One subsystem of Corynebacterium-Pseudopelargi (paromita98/RECONSTRUCTION-OF-GENOME-SCALE-METABOLIC-MODEL), a genome-scale metabolic model of Corynebacterium pseudopelargi: 10 reactions and 6 genes.

1. pyruvate:NAD+ 2-oxidoreductase (CoA-acetylating), EC 1.2.4.1
   Pyruvate + NAD + CoA => CO2 + NADH + Acetyl-CoA  (cytosol)
   Genes: NZ_CP033898_1_1859376_1857973 or NZ_CP033898_1_2145892_2144501 or NZ_CP033898_1_721356_718723
   KEGG R00209; MetaNetX MNXR102425

2. glycine synthase, EC 1.4.4.2
   NAD + Glycine + Tetrahydrofolate => CO2 + NH3 + NADH + 5-10-Methylenetetrahydrofolate  (cytosol)
   Genes: NZ_CP033898_1_769886_767100 or NZ_CP033898_1_1859376_1857973 or NZ_CP033898_1_2145892_2144501 or NZ_CP033898_1_767081_765978
   KEGG R01221; MetaNetX MNXR100330

3. Dihydrolipoamide:NAD+ oxidoreductase, EC 1.8.1.4, 1.6.4.3
   NAD + Dihydrolipoamide <=> H+ + NADH + Lipoamide  (cytosol)
   Genes: NZ_CP033898_1_1859376_1857973 or NZ_CP033898_1_2145892_2144501
   KEGG R01698; MetaNetX MNXR100066

4. 2-oxoadipate dehydrogenase complex, EC 2.3.1.61
   H+ + NAD + CoA + 2-Oxoadipate => CO2 + NADH + Glutaryl-CoA  (cytosol)
   Genes: NZ_CP033898_1_1508682_1512398 or NZ_CP033898_1_1859376_1857973 or NZ_CP033898_1_2145892_2144501
   KEGG R01933; MetaNetX MNXR94818

5. S-Aminomethyldihydrolipoylprotein:(6S)-tetrahydrofolate aminomethyltransferase (ammonia-forming), EC 2.1.2.10
   H2O + 5-10-Methenyltetrahydrofolate <=> H+ + 5-Formyltetrahydrofolate  (cytosol)
   Genes: NZ_CP033898_1_767081_765978
   KEGG R02300; MetaNetX MNXR99614

6. 2-Oxoglutarate dehydrogenase complex, EC 2.3.1.61
   NAD + 2-Oxoglutarate + CoA => CO2 + NADH + Succinyl-CoA  (cytosol)
   Genes: NZ_CP033898_1_1508682_1512398 or NZ_CP033898_1_1859376_1857973 or NZ_CP033898_1_2145892_2144501
   KEGG R08549; MetaNetX MNXR95655

7. enzyme N6-(dihydrolipoyl)lysine:NAD+ oxidoreductase, EC 1.8.1.4, 1.6.4.3
   NAD + Dihydrolipoamide-E <=> H+ + NADH + Enzyme N6-(lipoyl)lysine  (cytosol)
   Genes: NZ_CP033898_1_1859376_1857973 or NZ_CP033898_1_2145892_2144501

8. glycine:lipoylprotein oxidoreductase (decarboxylating and acceptor-aminomethylating), EC 1.4.4.2
   H+ + Glycine + Lipoylprotein <=> CO2 + S-Aminomethyldihydrolipoylprotein  (cytosol)
   Genes: NZ_CP033898_1_769886_767100
   KEGG R03425; MetaNetX MNXR100067

9. S-aminomethyldihydrolipoylprotein:(6S)-tetrahydrofolate aminomethyltransferase (ammonia-forming), EC 2.1.2.10
   Tetrahydrofolate + S-Aminomethyldihydrolipoylprotein => NH3 + 5-10-Methylenetetrahydrofolate + Dihydrolipolprotein  (cytosol)
   Genes: NZ_CP033898_1_767081_765978
   KEGG R04125; MetaNetX MNXR100068

10. dihydrolipoylprotein:NAD+ oxidoreductase, EC 1.8.1.4, 1.6.4.3
   NAD + Dihydrolipolprotein <=> H+ + NADH + Lipoylprotein  (cytosol)
   Genes: NZ_CP033898_1_1859376_1857973 or NZ_CP033898_1_2145892_2144501
   KEGG R03815; MetaNetX MNXR100069

Genes: NZ_CP033898_1_1859376_1857973, NZ_CP033898_1_2145892_2144501, NZ_CP033898_1_721356_718723, NZ_CP033898_1_769886_767100, NZ_CP033898_1_767081_765978, NZ_CP033898_1_1508682_1512398

Subsystem: glycine cleavage